A KEGG organism pathway
Organism: Sulfurimonas xiamenensis (Prokaryotes > Bacteria > Campylobacterota > Sulfurimonas)
Genes are placed on KEGG's reference pathway by orthology. The organism may not use every step.
Only part of this genome's gene assignments is listed here.

Reaction sequence 1:
1) Phosphatidate => CDP-diacylglycerol. CTP + Phosphatidate <=> Diphosphate + CDP-diacylglycerol (R01799, EC 2.7.7.41). Catalysed by phosphatidate cytidylyltransferase: FJR47_00545.
2) CDP-diacylglycerol => Phosphatidylserine. CDP-diacylglycerol + L-Serine <=> CMP + Phosphatidylserine (R01800, EC 2.7.8.8). Catalysed by CDP-diacylglycerol---serine O-phosphatidyltransferase: FJR47_08060.
3) Phosphatidylserine => Phosphatidylethanolamine. Phosphatidylserine <=> Phosphatidylethanolamine + CO2 (R02055, EC 4.1.1.65). Catalysed by phosphatidylserine decarboxylase: FJR47_05440, FJR47_07725.

Further reactions:
* 1,2-Diacyl-sn-glycerol => Phosphatidate. ATP + 1,2-Diacyl-sn-glycerol <=> ADP + Phosphatidate (R02240, EC 2.7.1.107). Catalysed by diacylglycerol kinase (ATP): FJR47_01215, FJR47_02590.
* Phosphatidylcholine => 1-Acyl-sn-glycero-3-phosphocholine. Phosphatidylcholine + H2O <=> 1-Acyl-sn-glycero-3-phosphocholine + Fatty acid (R01315, EC 3.1.1.4). Catalysed by phospholipase A1/A2: FJR47_01790.
* Phosphatidylcholine => 2-Acyl-sn-glycero-3-phosphocholine. Phosphatidylcholine + H2O <=> 2-Acyl-sn-glycero-3-phosphocholine + Fatty acid (R01316, EC 3.1.1.32). Catalysed by phospholipase A1/A2: FJR47_01790.
* sn-Glycero-3-phosphocholine => sn-Glycerol 3-phosphate + Choline. sn-Glycero-3-phosphocholine + H2O <=> Choline + sn-Glycerol 3-phosphate (R01030, EC 3.1.4.46). Catalysed by glycerophosphoryl diester phosphodiesterase: FJR47_05645.
* sn-Glycerol 3-phosphate <=> Glycerone phosphate. sn-Glycerol 3-phosphate + NAD+ <=> Glycerone phosphate + NADH + H+ (R00842, EC 1.1.1.94). Catalysed by glycerol-3-phosphate dehydrogenase (NAD(P)+): FJR47_06200.
* 1-Acyl-sn-glycerol 3-phosphate => Phosphatidate. Phosphatidate + CoA <=> 1-Acyl-sn-glycerol 3-phosphate + Acyl-CoA (R02241, EC 2.3.1.51). Catalysed by 1-acyl-sn-glycerol-3-phosphate acyltransferase: FJR47_02065.
* sn-Glycerol 3-phosphate <=> Glycerone phosphate. sn-Glycerol 3-phosphate + NADP+ <=> Glycerone phosphate + NADPH + H+ (R00844, EC 1.1.1.94). Catalysed by glycerol-3-phosphate dehydrogenase (NAD(P)+): FJR47_06200.
* sn-Glycerol 3-phosphate => 1-Acyl-sn-glycerol 3-phosphate. Acyl phosphate + sn-Glycerol 3-phosphate <=> 1-Acyl-sn-glycerol 3-phosphate + Orthophosphate (R12241, EC 2.3.1.275). Catalysed by acyl phosphate:glycerol-3-phosphate acyltransferase: plsY (FJR47_03065).
* Phosphatidylserine => 2-Acyl-sn-glycero-3-phosphoserine. Phosphatidylserine + H2O <=> 2-Acyl-sn-glycero-3-phosphoserine + Fatty acid (R04034, EC 3.1.1.32). Catalysed by phospholipase A1/A2: FJR47_01790.
* Phosphatidylethanolamine => 1-Acyl-sn-glycero-3-phosphoethanolamine. Phosphatidylethanolamine + H2O <=> 1-Acyl-sn-glycero-3-phosphoethanolamine + Fatty acid (R02053, EC 3.1.1.4). Catalysed by phospholipase A1/A2: FJR47_01790.
* sn-Glycero-3-phosphoethanolamine => Ethanolamine + sn-Glycerol 3-phosphate. sn-Glycero-3-phosphoethanolamine + H2O <=> Ethanolamine + sn-Glycerol 3-phosphate (R01470, EC 3.1.4.46). Catalysed by glycerophosphoryl diester phosphodiesterase: FJR47_05645.
* Phosphatidylethanolamine => 2-Acyl-sn-glycero-3-phosphoethanolamine. Phosphatidylethanolamine + H2O <=> 2-Acyl-sn-glycero-3-phosphoethanolamine + Fatty acid (R02054, EC 3.1.1.32). Catalysed by phospholipase A1/A2: FJR47_01790.
* 2-Acyl-sn-glycero-3-phosphoethanolamine => Phosphatidylethanolamine. Acyl-[acyl-carrier protein] + 2-Acyl-sn-glycero-3-phosphoethanolamine <=> Acyl-carrier protein + Phosphatidylethanolamine (R04864, EC 2.3.1.40). Catalysed by acyl-[acyl-carrier-protein]-phospholipid O-acyltransferase / long-chain-fatty-acid--[acyl-carrier-protein] ligase: FJR47_04565.
* CDP-diacylglycerol => Phosphatidylglycerophosphate. CDP-diacylglycerol + sn-Glycerol 3-phosphate <=> CMP + Phosphatidylglycerophosphate (R01801, EC 2.7.8.5). Catalysed by CDP-diacylglycerol---glycerol-3-phosphate 3-phosphatidyltransferase: pgsA (FJR47_05660).
* Phosphatidylglycerophosphate => Phosphatidylglycerol. Phosphatidylglycerophosphate + H2O <=> Phosphatidylglycerol + Orthophosphate (R02029, EC 3.1.3.27). Catalysed by phosphatidylglycerophosphatase A: FJR47_06925; phosphatidylglycerophosphatase C: FJR47_04425.
* Phosphatidylglycerol => Cardiolipin. 2 Phosphatidylglycerol <=> Cardiolipin + Glycerol (R07390, EC 2.7.8.-). Catalysed by cardiolipin synthase A/B: cls (FJR47_04690).

Name of this pathway: Glycerophospholipid metabolism - Sulfurimonas xiamenensis
KEGG pathway suln00564
Class: Metabolism > Lipid metabolism

Modules complete in this genome:
* Phosphatidylethanolamine (PE) biosynthesis, PA => PS => PE (M00093)
